L-fucose degradation in Extibacter muris

Class: Carbohydrate degradation. Proteins placed by automatic annotation (unreviewed entries).

Sub-pathway: L-lactaldehyde and glycerone phosphate from L-fucose
Step 1 of 3: L-fucose isomerase (EC 5.3.1.25). Genes: fucI (E1963_13205, A0A4R4FC98)
  L-fucose = L-fuculose [RHEA:17233]
